Protein biosynthesis > mRNA quality control > NMD Nonsense-Mediated Decay > SMG1C protein kinase complex
Oryza brachyantha, MapMan bin assignment (PLAZA 5.0)

Identifier: 17.3.2.2
Parent bin: Protein biosynthesis > mRNA quality control > NMD Nonsense-Mediated Decay
Child terms with annotated genes: Protein biosynthesis > mRNA quality control > NMD Nonsense-Mediated Decay > SMG1C protein kinase complex > kinase component SMG1 (1); Protein biosynthesis > mRNA quality control > NMD Nonsense-Mediated Decay > SMG1C protein kinase complex > component SMG8 (1); Protein biosynthesis > mRNA quality control > NMD Nonsense-Mediated Decay > SMG1C protein kinase complex > component SMG9 (1)

Protein biosynthesis > mRNA quality control > NMD Nonsense-Mediated Decay > SMG1C protein kinase complex > kinase component SMG1 (1):
OB03G40550

Protein biosynthesis > mRNA quality control > NMD Nonsense-Mediated Decay > SMG1C protein kinase complex > component SMG8 (1):
LOC102705408

Protein biosynthesis > mRNA quality control > NMD Nonsense-Mediated Decay > SMG1C protein kinase complex > component SMG9 (1):
OB06G11080
